Fatty acid degradation - Thermus antranikianii
KEGG pathway tant00071
Organism: Thermus antranikianii (Prokaryotes > Bacteria > Deinococcota > Thermus)
Projected from a reference pathway through KEGG orthologs, so not all of it need apply to this organism.
Class: Metabolism > Lipid metabolism

beta-Oxidation (module M00087, partly present):
(1) Palmitoyl-CoA => trans-Hexadec-2-enoyl-CoA. Palmitoyl-CoA + FAD <=> trans-Hexadec-2-enoyl-CoA + FADH2 (R01279, EC 1.3.8.7). Catalysed by acyl-CoA dehydrogenase: KNN15_11245, KNN15_09445.
(2) trans-Hexadec-2-enoyl-CoA <=> (S)-3-Hydroxyhexadecanoyl-CoA. Reaction R04738. No gene is listed for this step.
(3) (S)-3-Hydroxyhexadecanoyl-CoA <=> 3-Oxopalmitoyl-CoA. (S)-3-Hydroxyhexadecanoyl-CoA + NAD+ <=> 3-Oxopalmitoyl-CoA + NADH + H+ (R04737, EC 1.1.1.35). Catalysed by 3-hydroxyacyl-CoA dehydrogenase: KNN15_11365.
(4) 3-Oxopalmitoyl-CoA <=> Tetradecanoyl-CoA + Acetyl-CoA. Tetradecanoyl-CoA + Acetyl-CoA <=> CoA + 3-Oxopalmitoyl-CoA (R03991, EC 2.3.1.16). Catalysed by acetyl-CoA acyltransferase: KNN15_11360.
(5) Tetradecanoyl-CoA => trans-Tetradec-2-enoyl-CoA. Tetradecanoyl-CoA + FAD <=> trans-Tetradec-2-enoyl-CoA + FADH2 (R03990, EC 1.3.8.7). Catalysed by acyl-CoA dehydrogenase: KNN15_11245, KNN15_09445.
(6) trans-Tetradec-2-enoyl-CoA <=> (S)-3-Hydroxytetradecanoyl-CoA. Reaction R04740. No gene is listed for this step.
(7) (S)-3-Hydroxytetradecanoyl-CoA <=> 3-Oxotetradecanoyl-CoA. (S)-3-Hydroxytetradecanoyl-CoA + NAD+ <=> 3-Oxotetradecanoyl-CoA + NADH (R04739, EC 1.1.1.35). Catalysed by 3-hydroxyacyl-CoA dehydrogenase: KNN15_11365.
(8) 3-Oxotetradecanoyl-CoA <=> Lauroyl-CoA + Acetyl-CoA. Lauroyl-CoA + Acetyl-CoA <=> CoA + 3-Oxotetradecanoyl-CoA (R03858, EC 2.3.1.16). Catalysed by acetyl-CoA acyltransferase: KNN15_11360.
(9) Lauroyl-CoA => 2-trans-Dodecenoyl-CoA. Lauroyl-CoA + FAD <=> 2-trans-Dodecenoyl-CoA + FADH2 (R03857, EC 1.3.8.7). Catalysed by acyl-CoA dehydrogenase: KNN15_11245, KNN15_09445.
(10) 2-trans-Dodecenoyl-CoA <=> (S)-3-Hydroxydodecanoyl-CoA. Reaction R04170. No gene is listed for this step.
(11) (S)-3-Hydroxydodecanoyl-CoA <=> 3-Oxododecanoyl-CoA. (S)-3-Hydroxydodecanoyl-CoA + NAD+ <=> 3-Oxododecanoyl-CoA + NADH + H+ (R04741, EC 1.1.1.35). Catalysed by 3-hydroxyacyl-CoA dehydrogenase: KNN15_11365.
(12) 3-Oxododecanoyl-CoA <=> Decanoyl-CoA + Acetyl-CoA. Decanoyl-CoA + Acetyl-CoA <=> CoA + 3-Oxododecanoyl-CoA (R04742, EC 2.3.1.16). Catalysed by acetyl-CoA acyltransferase: KNN15_11360.
(13) Decanoyl-CoA => trans-Dec-2-enoyl-CoA. Decanoyl-CoA + FAD <=> trans-Dec-2-enoyl-CoA + FADH2 (R04754, EC 1.3.8.7). Catalysed by acyl-CoA dehydrogenase: KNN15_11245, KNN15_09445.
(14) trans-Dec-2-enoyl-CoA <=> (S)-Hydroxydecanoyl-CoA. Reaction R04744. No gene is listed for this step.
(15) (S)-Hydroxydecanoyl-CoA <=> 3-Oxodecanoyl-CoA. (S)-Hydroxydecanoyl-CoA + NAD+ <=> 3-Oxodecanoyl-CoA + NADH + H+ (R04743, EC 1.1.1.35). Catalysed by 3-hydroxyacyl-CoA dehydrogenase: KNN15_11365.
(16) 3-Oxodecanoyl-CoA <=> Octanoyl-CoA + Acetyl-CoA. Octanoyl-CoA + Acetyl-CoA <=> CoA + 3-Oxodecanoyl-CoA (R03778, EC 2.3.1.16). Catalysed by acetyl-CoA acyltransferase: KNN15_11360.
(17) Octanoyl-CoA => trans-Oct-2-enoyl-CoA. Octanoyl-CoA + FAD <=> trans-Oct-2-enoyl-CoA + FADH2 (R03777, EC 1.3.8.7). Catalysed by acyl-CoA dehydrogenase: KNN15_11245, KNN15_09445.
(18) trans-Oct-2-enoyl-CoA <=> (S)-3-Hydroxyoctanoyl-CoA. Reaction R04746. No gene is listed for this step.
(19) (S)-3-Hydroxyoctanoyl-CoA <=> 3-Oxooctanoyl-CoA. (S)-3-Hydroxyoctanoyl-CoA + NAD+ <=> 3-Oxooctanoyl-CoA + NADH + H+ (R04745, EC 1.1.1.35). Catalysed by 3-hydroxyacyl-CoA dehydrogenase: KNN15_11365.
(20) 3-Oxooctanoyl-CoA <=> Hexanoyl-CoA + Acetyl-CoA. Hexanoyl-CoA + Acetyl-CoA <=> CoA + 3-Oxooctanoyl-CoA (R04747, EC 2.3.1.16). Catalysed by acetyl-CoA acyltransferase: KNN15_11360.
(21) Hexanoyl-CoA => trans-Hex-2-enoyl-CoA. Hexanoyl-CoA + FAD <=> trans-Hex-2-enoyl-CoA + FADH2 (R04751, EC 1.3.8.1, 1.3.8.7). Catalysed by butyryl-CoA dehydrogenase: KNN15_11015; acyl-CoA dehydrogenase: KNN15_11245, KNN15_09445.
(22) trans-Hex-2-enoyl-CoA <=> (S)-Hydroxyhexanoyl-CoA. Reaction R04749. No gene is listed for this step.
(23) (S)-Hydroxyhexanoyl-CoA <=> 3-Oxohexanoyl-CoA. (S)-Hydroxyhexanoyl-CoA + NAD+ <=> 3-Oxohexanoyl-CoA + NADH + H+ (R04748, EC 1.1.1.35). Catalysed by 3-hydroxyacyl-CoA dehydrogenase: KNN15_11365.
(24) 3-Oxohexanoyl-CoA <=> Butanoyl-CoA + Acetyl-CoA. Acetyl-CoA + Butanoyl-CoA <=> CoA + 3-Oxohexanoyl-CoA (R01177, EC 2.3.1.16, 2.3.1.9). Catalysed by acetyl-CoA C-acetyltransferase: KNN15_08885, KNN15_09450; acetyl-CoA acyltransferase: KNN15_11360.
(25) Butanoyl-CoA => Crotonoyl-CoA. Butanoyl-CoA + FAD <=> FADH2 + Crotonoyl-CoA (R01175, EC 1.3.8.1, 1.3.8.7). Catalysed by butyryl-CoA dehydrogenase: KNN15_11015; acyl-CoA dehydrogenase: KNN15_11245, KNN15_09445.
(26) Crotonoyl-CoA <=> (S)-3-Hydroxybutanoyl-CoA. Reaction R03026. No gene is listed for this step.
(27) (S)-3-Hydroxybutanoyl-CoA <=> Acetoacetyl-CoA. (S)-3-Hydroxybutanoyl-CoA + NAD+ <=> Acetoacetyl-CoA + NADH + H+ (R01975, EC 1.1.1.35). Catalysed by 3-hydroxyacyl-CoA dehydrogenase: KNN15_11365.
(28) Acetoacetyl-CoA <=> Acetyl-CoA. 2 Acetyl-CoA <=> CoA + Acetoacetyl-CoA (R00238, EC 2.3.1.16, 2.3.1.9). Catalysed by acetyl-CoA C-acetyltransferase: KNN15_08885, KNN15_09450; acetyl-CoA acyltransferase: KNN15_11360.

Further reactions:
- Hexadecanoic acid <=> Palmitoyl-CoA. ATP + Hexadecanoic acid + CoA <=> AMP + Palmitoyl-CoA + Diphosphate (R01280, EC 6.2.1.3). Catalysed by long-chain-fatty-acid---CoA ligase: KNN15_01045, KNN15_07475, KNN15_09785.
- Glutaryl-CoA => Crotonoyl-CoA. Glutaryl-CoA + FAD <=> FADH2 + Crotonoyl-CoA + CO2 (R02487, EC 1.3.8.6). Catalysed by glutaryl-CoA dehydrogenase: KNN15_00685.

Modules complete in this genome:
- beta-Oxidation, acyl-CoA synthesis (M00086)
